One subsystem of EMBL GEMs Desulfuromonas acetoxidans DSM 684, a genome-scale metabolic model of Desulfuromonas acetoxidans DSM 684: 60 reactions and 4 genes.
The model file names no subsystems; reactions are grouped by the subsystem or pathway that their identifiers have in BiGG, VMH, KEGG or MetaCyc, so a group may be only a fragment of its pathway.

reaction | equation | compartment | EC | gene rule | PMID
Acetate transport via diffusion (extracellular to periplasm) | Acetate [extracellular space] <=> Acetate [periplasm] | several | - | WP_005999091.1 or WP_006000290.1 | -
Adenine transport via diffusion (extracellular to periplasm) | Adenine [extracellular space] <=> Adenine [periplasm] | several | - | - | -
GlcNAc-anhMurNAc transport via diffusion (extracellular to periplasm) | N-Acetyl-D-glucosamine(anhydrous)N-Acetylmuramic acid [extracellular space] <=> N-Acetyl-D-glucosamine(anhydrous)N-Acetylmuramic acid [periplasm] | several | - | - | -
L-aspartate transport via diffusion (extracellular to periplasm) | L-Aspartate [extracellular space] <=> L-Aspartate [periplasm] | several | - | - | -
Butyrate transport via diffusion (extracellular to periplasm) | Butyrate (n-C4:0) [extracellular space] <=> Butyrate (n-C4:0) [periplasm] | several | - | WP_005999091.1 or WP_006000290.1 | -
Calcium (Ca+2) transport via diffusion (extracellular to periplasm) | Calcium [extracellular space] <=> Calcium [periplasm] | several | 3.6.3.8 | WP_005999091.1 or WP_006000290.1 | -
Cadmium (Cd+2) transport via diffusion (extracellular to periplasm) | Cadmium [extracellular space] <=> Cadmium [periplasm] | several | - | WP_005999091.1 or WP_006000290.1 | -
L-Cysteinylglycine transport via diffusion (extracellular to periplasm) | Cys-Gly [extracellular space] <=> Cys-Gly [periplasm] | several | - | - | -
Choline transport via diffusion (extracellular to periplasm) | Choline [extracellular space] <=> Choline [periplasm] | several | - | - | -
Chloride (Cl-1) transport via diffusion (extracellular to periplasm) | Chloride [extracellular space] <=> Chloride [periplasm] | several | - | WP_005999091.1 or WP_006000290.1 | -
CO2 transport via diffusion (extracellular to periplasm) | CO2 [extracellular space] <=> CO2 [periplasm] | several | - | WP_005999091.1 or WP_006000290.1 | -
Cobalt (Co+2) transport via diffusion (extracellular to periplasm) | Co2+ [extracellular space] <=> Co2+ [periplasm] | several | - | WP_005999091.1 or WP_006000290.1 | -
Cytosine transport via diffusion (extracellular to periplasm) | Cytosine [extracellular space] <=> Cytosine [periplasm] | several | - | - | -
Copper (Cu+2) transport via diffusion (extracellular to periplasm) | Cu2+ [extracellular space] <=> Cu2+ [periplasm] | several | - | WP_005999091.1 or WP_006000290.1 | -
Copper (Cu+1) transport via diffusion (extracellular to periplasm) | Cu+ [extracellular space] <=> Cu+ [periplasm] | several | - | WP_005999091.1 or WP_006000290.1 | -
Decanoate transport via diffusion (extracellular to periplasm) | Decanoate (n-C10:0) [extracellular space] <=> Decanoate (n-C10:0) [periplasm] | several | - | - | -
Ethanol transport via diffusion (extracellular to periplasm) | Ethanol [extracellular space] <=> Ethanol [periplasm] | several | - | WP_005999091.1 or WP_006000290.1 | -
Iron (II) transport via diffusion (extracellular to periplasm) | Fe2+ [extracellular space] <=> Fe2+ [periplasm] | several | - | WP_005999091.1 or WP_006000290.1 | -
Iron (III) transport via diffusion (extracellular to periplasm) | Fe3+ [extracellular space] <=> Fe3+ [periplasm] | several | - | WP_005999091.1 or WP_006000290.1 | -
Formate transport via diffusion (extracellular to periplasm) | Formate [extracellular space] <=> Formate [periplasm] | several | - | WP_005999091.1 or WP_006000290.1 | -
Fumarate transport via diffusion (extracellular to periplasm) | Fumarate [extracellular space] <=> Fumarate [periplasm] | several | - | - | -
Glycero-3-phosphoethanolamine transport via diffusion (extracellular to periplasm) | Sn-Glycero-3-phosphoethanolamine [extracellular space] <=> Sn-Glycero-3-phosphoethanolamine [periplasm] | several | - | - | -
D-gluconate transport via diffusion (extracellular to periplasm) | D-Gluconate [extracellular space] <=> D-Gluconate [periplasm] | several | - | - | -
Glucose transport via diffusion (extracellular to periplasm) | D-Glucose [extracellular space] <=> D-Glucose [periplasm] | several | - | - | -
D-glucuronat transport via diffusion (extracellular to periplasm) | D-Glucuronate [extracellular space] <=> D-Glucuronate [periplasm] | several | - | WP_005999091.1 or WP_006000290.1 | -
Glycerol transport via diffusion (extracellular to periplasm) | Glycerol [extracellular space] <=> Glycerol [periplasm] | several | - | WP_005999091.1 or WP_006000290.1 | -
H2O transport via diffusion (extracellular to periplasm) | H2O [extracellular space] <=> H2O [periplasm] | several | - | WP_005999091.1 or WP_006000290.1 or WP_040366740.1 (can also be spontaneous) | -
H2s transport via diffusion (extracellular to periplasm) | Hydrogen sulfide [extracellular space] <=> Hydrogen sulfide [periplasm] | several | - | - | -
Hydrogen transport via diffusion (extracellular to periplasm) | H2 [extracellular space] <=> H2 [periplasm] | several | - | WP_005999091.1 or WP_006000290.1 | -
Proton transport via diffusion (extracellular to periplasm) | H+ [extracellular space] <=> H+ [periplasm] | several | - | WP_005999091.1 or WP_006000290.1 | -
Hexanoate transport via diffusion (extracellular to periplasm) | Hexanoate (n-C6:0) [extracellular space] <=> Hexanoate (n-C6:0) [periplasm] | several | - | - | -
Hypoxanthine transport via diffusion (extracellular to periplasm) | Hypoxanthine [extracellular space] <=> Hypoxanthine [periplasm] | several | - | WP_005999091.1 or WP_006000290.1 | -
L-isoleucine transport via diffusion (extracellular to periplasm) | L-Isoleucine [extracellular space] <=> L-Isoleucine [periplasm] | several | - | WP_005999091.1 or WP_006000290.1 | -
Potassium transport via diffusion (extracellular to periplasm) | Potassium [extracellular space] <=> Potassium [periplasm] | several | - | WP_005999091.1 or WP_006000290.1 | -
L-leucine transport via diffusion (extracellular to periplasm) | L-Leucine [extracellular space] <=> L-Leucine [periplasm] | several | - | WP_005999091.1 or WP_006000290.1 | -
L-lysine transport via diffusion (extracellular to periplasm) | L-Lysine [extracellular space] <=> L-Lysine [periplasm] | several | - | WP_005999091.1 or WP_006000290.1 | -
Malate transport via diffusion (extracellular to periplasm) | L-Malate [extracellular space] <=> L-Malate [periplasm] | several | - | - | -
Methanol transport via diffusion (extracellular to periplasm) | Methanol [extracellular space] <=> Methanol [periplasm] | several | - | WP_005999091.1 or WP_006000290.1 | -
Magnesium (Mg+2) transport via diffusion (extracellular to periplasm) | Magnesium [extracellular space] <=> Magnesium [periplasm] | several | - | WP_005999091.1 or WP_006000290.1 | -
Manganese (Mn+2) transport via diffusion (extracellular to periplasm) | Mn2+ [extracellular space] <=> Mn2+ [periplasm] | several | - | WP_005999091.1 or WP_006000290.1 | -
Molybdate transport via diffusion (extracellular to periplasm) | Molybdate [extracellular space] <=> Molybdate [periplasm] | several | - | WP_005999091.1 or WP_006000290.1 | -
Methanesulfonate transport via diffusion (extracellular to periplasm) | Methanesulfonate [extracellular space] <=> Methanesulfonate [periplasm] | several | - | WP_005999091.1 or WP_006000290.1 | -
Nitrious oxide transport via diffusion (extracellular to periplasm) | Nitrous oxide [extracellular space] <=> Nitrous oxide [periplasm] | several | - | - | -
Sodium transport via diffusion (extracellular to periplasm) | Sodium [extracellular space] <=> Sodium [periplasm] | several | - | WP_005999091.1 or WP_006000290.1 | -
Ammonia transport via diffusion (extracellular to periplasm) | Ammonium [extracellular space] <=> Ammonium [periplasm] | several | - | WP_005999091.1 or WP_006000290.1 (can also be spontaneous) | -
Nickel transport via diffusion (extracellular to periplasm) | Nickel [extracellular space] <=> Nickel [periplasm] | several | - | WP_005999091.1 or WP_006000290.1 | -
Nitrite transport via diffusion (extracellular to periplasm) | Nitrite [extracellular space] <=> Nitrite [periplasm] | several | - | WP_005999091.1 or WP_006000290.1 | -
Nitrate transport via diffusion (extracellular to periplasm) | Nitrate [extracellular space] <=> Nitrate [periplasm] | several | - | WP_005999091.1 or WP_006000290.1 | -
Octanoate transport via diffusion (extracellular to periplasm) | Octanoate (n-C8:0) [extracellular space] <=> Octanoate (n-C8:0) [periplasm] | several | - | - | -
Phosphate transport via diffusion (extracellular to periplasm) | Phosphate [extracellular space] <=> Phosphate [periplasm] | several | - | WP_005999091.1 or WP_006000290.1 | -
Propionate transport via diffusion | Propionate (n-C3:0) [extracellular space] <=> Propionate (n-C3:0) [periplasm] | several | - | WP_005999091.1 or WP_006000290.1 | -
L-Prolinylglycine transport via diffusion (extracellular to periplasm) | L-Prolinylglycine [extracellular space] <=> L-Prolinylglycine [periplasm] | several | - | - | -
Pyruvate transport via diffusion (extracellular to periplasm) | Pyruvate [extracellular space] <=> Pyruvate [periplasm] | several | - | WP_005999091.1 or WP_006000290.1 | -
Sulfite transport via diffusion (extracellular to periplasm) | Sulfite [extracellular space] <=> Sulfite [periplasm] | several | - | WP_005999091.1 or WP_006000290.1 | -
Sulfate transport via diffusion (extracellular to periplasm) | Sulfate [extracellular space] <=> Sulfate [periplasm] | several | - | WP_005999091.1 or WP_006000290.1 | -
D-tartrate transport via diffusion (extracellular to periplasm) | D-tartrate [extracellular space] <=> D-tartrate [periplasm] | several | - | - | -
Thiosulfate transport via diffusion (extracellular to periplasm) | Thiosulfate [extracellular space] <=> Thiosulfate [periplasm] | several | - | WP_005999091.1 or WP_006000290.1 | -
L-tyrosine transport via diffusion (extracellular to periplasm) | L-Tyrosine [extracellular space] <=> L-Tyrosine [periplasm] | several | - | WP_005998326.1 | -
L-valine transport via diffusion (extracellular to periplasm) | L-Valine [extracellular space] <=> L-Valine [periplasm] | several | - | WP_005999091.1 or WP_006000290.1 | -
Zinc (Zn+2) transport via diffusion (extracellular to periplasm) | Zinc [extracellular space] <=> Zinc [periplasm] | several | - | WP_005999091.1 or WP_006000290.1 | -

Genes: WP_005999091.1, WP_006000290.1, WP_040366740.1, WP_005998326.1

Subsystem: Transport, Outer Membrane Porin